# Protein modification > lipidation > glycophosphatidylinositol (GPI) anchor addition > GPI pre-assembly > phosphodiesterase (PIG-O)

Organism: Selaginella moellendorffii
Source: MapMan bin assignment (PLAZA 5.0)

Genes assigned to this bin (1):
- SMO116G0486

Identifier: 18.3.4.1.8
Parent bin: Protein modification > lipidation > glycophosphatidylinositol (GPI) anchor addition > GPI pre-assembly
